UDP-alpha-D-xylose biosynthesis in Paenibacillus algicola

Class: Nucleotide-sugar biosynthesis. Proteins placed by automatic annotation (unreviewed entries).

Other members. Genes: E6C60_1125 (A0A4P8XI17)
